Organism: Vidua chalybeata. Proteins placed by automatic annotation (unreviewed entries).

Sub-pathway: CDP-diacylglycerol from sn-glycerol 3-phosphate
Step 3 of 3: phosphatidate cytidylyltransferase (EC 2.7.7.41). Genes: Cds2 (VIDCHA_R12414, A0A851KWY8)
  a 1,2-diacyl-sn-glycero-3-phosphate + CTP + H(+) = a CDP-1,2-diacyl-sn-glycerol + diphosphate [RHEA:16229]
  1-octadecanoyl-2-(9Z-octadecenoyl)-sn-glycero-3-phosphate + CTP + H(+) = 1-octadecanoyl-2-(9Z-octadecenoyl)-sn-glycero-3-cytidine-5'-diphosphate + diphosphate [RHEA:45664]
  1,2-di-(9Z-octadecenoyl)-sn-glycero-3-phosphate + CTP + H(+) = 1,2-di-(9Z-octadecenoyl)-sn-glycero-3-cytidine-5'-diphosphate + diphosphate [RHEA:45676]
  1,2-di-(5Z,8Z,11Z,14Z)-eicosatetraenoyl-sn-glycero-3-phosphate + CTP + H(+) = 1,2-di-(5Z,8Z,11Z,14Z-eicosatetraenoyl)-sn-glycero-3-cytidine-5'-diphosphate + diphosphate [RHEA:45656]
  1,2-di-(9Z,12Z-octadecadienoyl)-sn-glycero-3-phosphate + CTP + H(+) = 1,2-di-(9Z,12Z-octadecadienoyl)-sn-glycero-3-cytidine-5'-diphosphate + diphosphate [RHEA:45672]
  1-octadecanoyl-2-(9Z,12Z-octadecadienoyl)-sn-glycero-3-phosphate + CTP + H(+) = 1-octadecanoyl-2-(9Z,12Z-octadecadienoyl)-sn-glycero-3-cytidine-5'-diphosphate + diphosphate [RHEA:45660]
  1-hexadecanoyl-2-(5Z,8Z,11Z,14Z-eicosatetraenoyl)-sn-glycero-3-phosphate + CTP + H(+) = 1-hexadecanoyl-2-(5Z,8Z,11Z,14Z-eicosatetraenoyl)-sn-glycero-3-cytidine-5'-diphosphate + diphosphate [RHEA:45652]
  1-octadecanoyl-2-(4Z,7Z,10Z,13Z,16Z,19Z-docosahexaenoyl)-sn-glycero-3-phosphate + CTP + H(+) = 1-octadecanoyl-2-(4Z,7Z,10Z,13Z,16Z,19Z-docosahexaenoyl)-sn-glycero-3-cytidine-5'-diphosphate + diphosphate [RHEA:45668]
  1-octadecanoyl-2-(5Z,8Z,11Z,14Z-eicosatetraenoyl)-sn-glycero-3-phosphate + CTP + H(+) = 1-octadecanoyl-2-(5Z,8Z,11Z,14Z-eicosatetraenoyl)-sn-glycero-3-cytidine-5'-diphosphate + diphosphate [RHEA:45648]
Step 3 of 3: phosphatidate cytidylyltransferase (EC 2.7.7.41). Genes: Cds1 (VIDCHA_R09183, A0A851KHQ5)
  a 1,2-diacyl-sn-glycero-3-phosphate + CTP + H(+) = a CDP-1,2-diacyl-sn-glycerol + diphosphate [RHEA:16229]
  1,2-di-(9Z-octadecenoyl)-sn-glycero-3-phosphate + CTP + H(+) = 1,2-di-(9Z-octadecenoyl)-sn-glycero-3-cytidine-5'-diphosphate + diphosphate [RHEA:45676]
  1-octadecanoyl-2-(4Z,7Z,10Z,13Z,16Z,19Z-docosahexaenoyl)-sn-glycero-3-phosphate + CTP + H(+) = 1-octadecanoyl-2-(4Z,7Z,10Z,13Z,16Z,19Z-docosahexaenoyl)-sn-glycero-3-cytidine-5'-diphosphate + diphosphate [RHEA:45668]
  1-octadecanoyl-2-(9Z,12Z-octadecadienoyl)-sn-glycero-3-phosphate + CTP + H(+) = 1-octadecanoyl-2-(9Z,12Z-octadecadienoyl)-sn-glycero-3-cytidine-5'-diphosphate + diphosphate [RHEA:45660]
  1-octadecanoyl-2-(5Z,8Z,11Z,14Z-eicosatetraenoyl)-sn-glycero-3-phosphate + CTP + H(+) = 1-octadecanoyl-2-(5Z,8Z,11Z,14Z-eicosatetraenoyl)-sn-glycero-3-cytidine-5'-diphosphate + diphosphate [RHEA:45648]
  1,2-di-(9Z,12Z-octadecadienoyl)-sn-glycero-3-phosphate + CTP + H(+) = 1,2-di-(9Z,12Z-octadecadienoyl)-sn-glycero-3-cytidine-5'-diphosphate + diphosphate [RHEA:45672]
  1-octadecanoyl-2-(9Z-octadecenoyl)-sn-glycero-3-phosphate + CTP + H(+) = 1-octadecanoyl-2-(9Z-octadecenoyl)-sn-glycero-3-cytidine-5'-diphosphate + diphosphate [RHEA:45664]
  1,2-di-(5Z,8Z,11Z,14Z)-eicosatetraenoyl-sn-glycero-3-phosphate + CTP + H(+) = 1,2-di-(5Z,8Z,11Z,14Z-eicosatetraenoyl)-sn-glycero-3-cytidine-5'-diphosphate + diphosphate [RHEA:45656]
  1-hexadecanoyl-2-(5Z,8Z,11Z,14Z-eicosatetraenoyl)-sn-glycero-3-phosphate + CTP + H(+) = 1-hexadecanoyl-2-(5Z,8Z,11Z,14Z-eicosatetraenoyl)-sn-glycero-3-cytidine-5'-diphosphate + diphosphate [RHEA:45652]

Not placed at a step:
Other members. Genes: Tamm41 (VIDCHA_R05660, A0A851KZW8)

Pathway: CDP-diacylglycerol biosynthesis (phospholipid metabolism) in Vidua chalybeata.
